Fructose and mannose metabolism - Ficedula albicollis (collared flycatcher)
KEGG pathway fab00051
Organism: Ficedula albicollis (collared flycatcher) (Eukaryotes > Animals > Birds > Passeriformes)
Genes are placed on KEGG's reference pathway by orthology. The organism may not use every step.
Class: Metabolism > Carbohydrate metabolism

GDP-Man biosynthesis, Man => GDP-Man (module M01015, complete in this genome):
Step 1: D-Mannose => D-Mannose 6-phosphate. ATP + D-Mannose <=> ADP + D-Mannose 6-phosphate (R01326, EC 2.7.1.1). Catalysed by hexokinase: HK2 (101810322), HK3 (101813440), HKDC1 (101814475), HK1 (101814878).
Step 2: D-Mannose 6-phosphate <=> D-Mannose 1-phosphate (R01818, EC 5.4.2.8). Catalysed by phosphomannomutase: PMM1 (101805837), PMM2 (101820163).
Step 3: D-Mannose 1-phosphate => GDP-mannose. GTP + D-Mannose 1-phosphate <=> Diphosphate + GDP-mannose (R00885, EC 2.7.7.13). Catalysed by mannose-1-phosphate guanylyltransferase: GMPPA (101809186), GMPPB (101816657).

GDP-L-Fuc biosynthesis, GDP-Man => GDP-L-Fuc (module M01016, complete in this genome):
Step 1: GDP-mannose => GDP-4-dehydro-6-deoxy-D-mannose. GDP-mannose <=> GDP-4-dehydro-6-deoxy-D-mannose + H2O (R00888, EC 4.2.1.47). Catalysed by GDPmannose 4,6-dehydratase: GMDS (101820206).
Step 2: GDP-4-dehydro-6-deoxy-D-mannose => GDP-L-fucose. GDP-L-fucose + NADP+ <=> GDP-4-dehydro-6-deoxy-D-mannose + NADPH + H+ (R05692, EC 1.1.1.271). Catalysed by GDP-L-fucose synthase: GFUS (101812816).

Further reactions:
- D-Fructose 6-phosphate <=> D-Mannose 6-phosphate. D-Mannose 6-phosphate <=> D-Fructose 6-phosphate (R00772, EC 5.3.1.8). Catalysed by mannose-6-phosphate isomerase: MPI (101807091).
- D-Fructose => D-Fructose 6-phosphate. ATP + D-Fructose <=> ADP + D-Fructose 6-phosphate (R00760, EC 2.7.1.1). Catalysed by hexokinase: HK2, HK3, HKDC1, HK1.
- D-Fructose 6-phosphate => D-Fructose 1,6-bisphosphate. ATP + D-Fructose 6-phosphate <=> ADP + D-Fructose 1,6-bisphosphate (R00756, EC 2.7.1.11). Catalysed by 6-phosphofructokinase 1: PFKP (101811752), PFKM (101816728), PFKL (101816768).
- D-Fructose 1,6-bisphosphate => D-Fructose 6-phosphate. D-Fructose 1,6-bisphosphate + H2O <=> D-Fructose 6-phosphate + Orthophosphate (R00762, EC 3.1.3.11). Catalysed by fructose-1,6-bisphosphatase I: FBP1 (101814258), FBP2 (101814445).
- D-Fructose 1,6-bisphosphate <=> D-Glyceraldehyde 3-phosphate. D-Fructose 1,6-bisphosphate <=> Glycerone phosphate + D-Glyceraldehyde 3-phosphate (R01068, EC 4.1.2.13). Catalysed by fructose-bisphosphate aldolase, class I: 101806339, ALDOB (101817507), ALDOC (101819506).
- D-Glyceraldehyde 3-phosphate <=> Glycerone phosphate (R01015, EC 5.3.1.1). Catalysed by triosephosphate isomerase (TIM): TPI1 (101810275).
- beta-D-Fructose 2,6-bisphosphate => D-Fructose 6-phosphate. beta-D-Fructose 2,6-bisphosphate + H2O <=> D-Fructose 6-phosphate + Orthophosphate (R00763, EC 3.1.3.46). Catalysed by 6-phosphofructo-2-kinase / fructose-2,6-biphosphatase 3: PFKFB3 (101806404); fructose-2,6-bisphosphatase: TIGAR (101817913); 6-phosphofructo-2-kinase / fructose-2,6-biphosphatase 2: PFKFB2 (101817493); 6-phosphofructo-2-kinase / fructose-2,6-biphosphatase 4: PFKFB4 (101820878).
- D-Fructose => D-Fructose 1-phosphate. ATP + D-Fructose <=> ADP + D-Fructose 1-phosphate (R00866, EC 2.7.1.3). Catalysed by ketohexokinase: KHK (101819131).
- D-Fructose 1-phosphate <=> Glycerone phosphate + D-Glyceraldehyde (R02568, EC 4.1.2.13). Catalysed by fructose-bisphosphate aldolase, class I: 101806339, ALDOB, ALDOC.
- D-Glyceraldehyde => D-Glyceraldehyde 3-phosphate. ATP + D-Glyceraldehyde <=> ADP + D-Glyceraldehyde 3-phosphate (R01059, EC 2.7.1.28). Catalysed by triose/dihydroxyacetone kinase / FAD-AMP lyase (cyclizing): TKFC (101813291).
- beta-D-Fructose 2,6-bisphosphate => beta-D-Fructose 6-phosphate. beta-D-Fructose 2,6-bisphosphate + H2O <=> beta-D-Fructose 6-phosphate + Orthophosphate (R02731, EC 3.1.3.46). Catalysed by 6-phosphofructo-2-kinase / fructose-2,6-biphosphatase 3: PFKFB3; fructose-2,6-bisphosphatase: TIGAR.
- D-Sorbitol <=> D-Fructose. D-Sorbitol + NAD+ <=> D-Fructose + NADH + H+ (R00875, EC 1.1.1.14). Catalysed by L-iditol 2-dehydrogenase: SORD (101816314).
- D-Sorbitol <=> alpha-D-Glucose. D-Sorbitol + NADP+ <=> alpha-D-Glucose + NADPH + H+ (R01787, EC 1.1.1.21). Catalysed by aldehyde reductase: 101816737, 101817845, 101818037, 101818225, 101818573.
- L-Fucose => L-Fucose 1-phosphate. ATP + L-Fucose <=> ADP + L-Fucose 1-phosphate (R03161, EC 2.7.1.52). Catalysed by fucokinase: FCSK (101820082).
- L-Fucose 1-phosphate <=> GDP-L-fucose. GTP + L-Fucose 1-phosphate <=> Diphosphate + GDP-L-fucose (R01951, EC 2.7.7.30). Catalysed by fucose-1-phosphate guanylyltransferase: FPGT (101818059).

Modules complete in this genome:
- GDP-L-Fuc biosynthesis, GDP-Man => GDP-L-Fuc (M01016)
- GDP-Man biosynthesis, Man => GDP-Man (M01015)
- GDP-Man biosynthesis, Fru-6P => GDP-Man (M01000)
